A KEGG organism pathway
Organism: Corynebacterium marquesiae YSMAA1_1_H4 (Prokaryotes > Bacteria > Actinomycetota > Mycobacteriales)
The steps and any description are KEGG's general ones. This genome's genes are matched to them by orthology.
Only part of this genome's gene assignments is listed here.

Reactions
* Glycerone phosphate => D-Glyceraldehyde 3-phosphate. D-Glyceraldehyde 3-phosphate <=> Glycerone phosphate (R01015, EC 5.3.1.1). Catalysed by triosephosphate isomerase (TIM): tpiA (ACKFR3_11200).

This pathway is Inositol phosphate metabolism - Corynebacterium marquesiae YSMAA1_1_H4.
KEGG pathway cmau00562
Class: Metabolism > Carbohydrate metabolism
